L-glutamate degradation I

Organism: Musa acuminata
Source: BananaCyc enzyme list, placed on PMN pathways by enzyme name (computationally predicted pathway/genome database)

Reactions in order:
1. L-glutamate + H2O + NAD+ => 2-oxoglutarate + ammonium + NADH + H+ (EC 1.4.1.2; GLUTAMATE-DEHYDROGENASE-RXN)
   enzyme: NAD-dependent glutamate dehydrogenase, encoded by MA02_G12240, MA02_G14560, MA05_G02790

Genes (3): MA02_G12240, MA02_G14560, MA05_G02790

Identifier: GLUTAMATE-DEG1-PWY
Synonyms: GDH shunt
Pathway class: L-glutamate Degradation
Evidence in the reference record: computational

Summary (from the reference record of this pathway):
Plants have evolved to capture available carbon and nitrogen and to maintain the balance of the two to meet different needs of cells for carbon and nitrogen compounds. The ammonia assimilation cycle, involving glutamine synthetase and glutamate synthase, and the glutamate dehydrogenase shunt (GDH shunt) play important roles in the maintenance of carbon and nitrogen balance. The former stores extra nitrogen in the form of glutamate, the latter returns carbons in the amino acid back to carbon metabolism. Under severe carbon shortage conditions, glutamate is converted to 2-oxoglutarate via the GDH shunt. 2-oxoglutarate then enters the TCA cycle and carbon metabolism. Plants lacking the capability of operating the GDH shunt, such as the glutamate dehydrogenase null mutants, have inhibited growth, especially under stress when carbon metabolism is in intense demand[PMID 8643469]. The GDH shunt is also thought to provide a means in maintaining the internal glutamate concentration which was shown remarkably constant in Arabidopsis leaves. The only enzyme involved in the GDH shunt, glutamate dehydrogenase, is NADH-dependent and is located in the mitochondria.
